Organism: Zostera marina
Source: MapMan bin assignment (PLAZA 5.0)

Genes assigned to this bin (1):
- Zosma01g29380

MapMan bin: RNA processing > mRNA silencing > miRNA pathway > AGO1-regulatory protein (SQN)
Identifier: 16.9.2.8
Parent bin: RNA processing > mRNA silencing > miRNA pathway
